MapMan bin: Lipid metabolism > galactolipid and sulfolipid biosynthesis > UDP-sulfoquinovose:DAG sulfoquinovosyltransferase
Species: Capsicum annuum
Database: MapMan bin assignment (PLAZA 5.0)
Identifier: 5.3.7
Parent bin: Lipid metabolism > galactolipid and sulfolipid biosynthesis

Genes assigned to this bin (2):
- CAN.G1297.6
- CAN.G355.3
